Solute transport > carrier-mediated transport > MFS superfamily > SP family > hexose transporter (VGT)
Vaccinium macrocarpon, MapMan bin assignment (PLAZA 5.0)

Identifier: 24.2.2.1.2
Parent bin: Solute transport > carrier-mediated transport > MFS superfamily > SP family

Genes assigned to this bin (2):
- vmacro03030
- vmacro06508
